D-tagatose 6-phosphate degradation in Streptococcus troglodytae

Class: Carbohydrate metabolism. Proteins placed by automatic annotation (unreviewed entries).

Sub-pathway: D-glyceraldehyde 3-phosphate and glycerone phosphate from D-tagatose 6-phosphate
Step 1 of 2: tagatose-6-phosphate kinase (EC 2.7.1.144). Genes: SRT_01140 (A0A1L7LGP6), lacC (SRT_06270, A0A1L7LID2), pfkB (SRT_12750, A0A1L7LK49)
  D-tagatofuranose 6-phosphate + ATP = D-tagatofuranose 1,6-bisphosphate + ADP + H(+) [RHEA:12420]
Step 2 of 2: tagatose-bisphosphate aldolase (EC 4.1.2.40). Genes: lacD1 (SRT_01170, A0A1L7LGV8), lacD-2 (SRT_06280, A0A1L7LIC4)
  D-tagatofuranose 1,6-bisphosphate = D-glyceraldehyde 3-phosphate + dihydroxyacetone phosphate [RHEA:22948]
